ATP-dependent chromatin remodeling - Eulemur rufifrons (Bennett's brown lemur)
KEGG pathway eruf03082
Organism: Eulemur rufifrons (Bennett's brown lemur) (Eukaryotes > Animals > Mammals > Primates)
Genes are placed on KEGG's reference pathway by orthology. The organism may not use every step.
Only part of this genome's gene assignments is listed here.
Class: Genetic Information Processing > Chromosome

## Genes
* POLE3 (138387511): DNA polymerase epsilon subunit 3 [K02326; EC 2.7.7.7]
* RUVBL1 (138402039): RuvB-like protein 1 [K04499; EC 5.6.2.4]
* 138375619: ubiquitin carboxyl-terminal hydrolase L5 [K05610; EC 3.4.19.12]
* ACTG1 (138392272): actin beta/gamma 1 [K05692]
* ACTB (138394537): actin beta/gamma 1 [K05692]
* HDAC1 (138390563): histone deacetylase 1/2 [K06067; EC 3.5.1.98]
* HDAC2 (138395159): histone deacetylase 1/2 [K06067; EC 3.5.1.98]
* TRRAP (138394514): transformation/transcription domain-associated protein [K08874]
* YY2 (138378210): transcription factor YY [K09201]
* YY1 (138396424): transcription factor YY [K09201]
* RBBP4 (138390567): histone-binding protein RBBP4 [K10752]
* 138378702: histone H2A-Bbd type 2/3-like [K11251]
* 138390044: histone H2A type 2-B [K11251]
* 138390049: histone H2A type 2-A [K11251]
* 138398717: histone H2A type 1-B-like [K11251]
* 138398856: histone H2A type 1-D-like [K11251]
* 138398976: histone H2A type 1-C [K11251]
* KAT5 (138385330): histone acetyltransferase HTATIP [K11304; EC 2.3.1.48]
* BRD8 (138392887): bromodomain-containing protein 8 [K11321]
* DMAP1 (138390600): DNA methyltransferase 1-associated protein 1 [K11324]
* ACTL6A (138386472): actin-like protein 6A [K11340]
* MORF4L2 (138379157): mortality factor 4-like protein 2 [K11342]
* 138395238: mortality factor 4-like protein 2 [K11342]
* MBD2 (138383280): methyl-CpG-binding domain protein 2 [K11590]
* SMARCA2 (138388369): SWI/SNF-related matrix-associated actin-dependent regulator of chromatin subfamily A member 2/4 [K11647; EC 5.6.2.-]
* SMARCA4 (138389832): SWI/SNF-related matrix-associated actin-dependent regulator of chromatin subfamily A member 2/4 [K11647; EC 5.6.2.-]
* SMARCB1 (138401921): SWI/SNF-related matrix-associated actin-dependent regulator of chromatin subfamily B member 1 [K11648]
* SMARCC1 (138388136): SWI/SNF-related matrix-associated actin-dependent regulator of chromatin subfamily C [K11649]
* SMARCC2 (138397396): SWI/SNF-related matrix-associated actin-dependent regulator of chromatin subfamily C [K11649]
* SMARCD3 (138377594): SWI/SNF-related matrix-associated actin-dependent regulator of chromatin subfamily D [K11650]
* SMARCD2 (138392194): SWI/SNF-related matrix-associated actin-dependent regulator of chromatin subfamily D [K11650]
* SMARCD1 (138397527): SWI/SNF-related matrix-associated actin-dependent regulator of chromatin subfamily D [K11650]
* ARID1A (138390532): AT-rich interactive domain-containing protein 1 [K11653]
* ARID1B (138395922): AT-rich interactive domain-containing protein 1 [K11653]
* SMARCA5 (138399103): SWI/SNF-related matrix-associated actin-dependent regulator of chromatin subfamily A member 5 [K11654; EC 5.6.2.-]
* BAZ1A (138394471): bromodomain adjacent to zinc finger domain protein 1A [K11655]
* RSF1 (138383974): remodeling and spacing factor 1 [K11657]
* BAZ1B (138394398): bromodomain adjacent to zinc finger domain protein 1B [K11658]
* RBBP7 (138377797): histone-binding protein RBBP7 [K11659]
* SRCAP (138394247): helicase SRCAP/SWR1 [K11661; EC 5.6.2.-]
* ACTR6 (138396899): actin-related protein 6 [K11662]
* ZNHIT1 (138394112): zinc finger HIT domain-containing protein 1 [K11663]
* INO80 (138393413): chromatin-remodeling ATPase INO80 [K11665; EC 5.6.2.-]
* INO80D (138383285): INO80 complex subunit D [K11668]
* ACTR8 (138388236): actin-related protein 8 [K11673]
* MCRS1 (138397484): microspherule protein 1 [K11674]
* SMARCA1 (138379074): SWI/SNF-related matrix-associated actin-dependent regulator of chromatin subfamily A member 1 [K11727; EC 5.6.2.-]
* PBRM1 (138388217): protein polybromo-1 [K11757]
* ARID2 (138396682): AT-rich interactive domain-containing protein 2 [K11765]
* DPF2 (138385343): (RefSeq) zinc finger protein ubi-d4 isoform X1 [K13196]
* BAZ2A (138397387): bromodomain adjacent to zinc finger domain protein 2A [K15224]
* SS18 (138383353): protein SSXT [K15623]
* SS18L1 (138401255): protein SSXT [K15623]
* BRD9 (138398416): bromodomain-containing protein 9 [K22184]
* PHF10 (138395249): BRG1-associated factor 45A [K22197]
* DPF1 (138374461): zinc finger protein neuro-d4/cer-d4 [K22198]
* DPF3 (138380710): zinc finger protein neuro-d4/cer-d4 [K22198]
* GATAD2A (138388751): transcriptional repressor p66 [K23194]
* GATAD2B (138389961): transcriptional repressor p66 [K23194]
* CECR2 (138396497): cat eye syndrome critical region protein 2 [K25830]
